AMP biosynthesis via de novo pathway in Heyndrickxia camelliae

Class: Purine metabolism. Proteins placed by automatic annotation (unreviewed entries).

Sub-pathway: AMP from IMP
Step 1 of 2: adenylosuccinate synthase (EC 6.3.4.4). Genes: purA (CWO92_19090, A0A2N3LFS1)
  IMP + L-aspartate + GTP = N(6)-(1,2-dicarboxyethyl)-AMP + GDP + phosphate + 2 H(+) [RHEA:15753]
Step 2 of 2: adenylosuccinate lyase (EC 4.3.2.2). Genes: CWO92_15730 (A0A2N3LH61)
  N(6)-(1,2-dicarboxyethyl)-AMP = fumarate + AMP [RHEA:16853]
  (2S)-2-[5-amino-1-(5-phospho-beta-D-ribosyl)imidazole-4-carboxamido]succinate = 5-amino-1-(5-phospho-beta-D-ribosyl)imidazole-4-carboxamide + fumarate [RHEA:23920]
